One subsystem of EMBL GEMs Paraburkholderia sartisoli LMG 24000, a genome-scale metabolic model of Paraburkholderia sartisoli LMG 24000: 92 reactions and 77 genes.
The model file names no subsystems; reactions are grouped by the subsystem or pathway that their identifiers have in BiGG, VMH, KEGG or MetaCyc, so a group may be only a fragment of its pathway.

1. Adenylate kinase, EC 2.7.4.3
   AMP + ATP <-> 2 ADP  (cytosol)
   Genes: WP_090528325.1

2. Adentylate kinase (GTP), EC 2.7.4.4
   AMP + GTP <-> ADP + GDP  (cytosol)
   Genes: WP_090528325.1

3. Adenylate cyclase, EC 4.6.1.1
   ATP -> CAMP + Diphosphate  (cytosol)
   Genes: WP_090535068.1 or WP_090535992.1

4. 3',5'-cyclic-nucleotide phosphodiesterase, EC 3.1.4.53
   CAMP + H2O -> AMP + H+  (cytosol)
   Genes: WP_090530076.1 or WP_090533649.1 or WP_090535655.1

5. AMP nucleosidase, EC 3.2.2.4
   AMP + H2O -> Adenine + Alpha-D-Ribose 5-phosphate  (cytosol)
   Genes: WP_090536825.1

6. Adenine deaminase, EC 3.5.4.2
   Adenine + H+ + H2O -> Hypoxanthine + Ammonium  (cytosol)
   Genes: WP_090527854.1

7. Hypoxanthine dehydrogenase, EC 1.17.1.4
   H2O + Hypoxanthine + Nicotinamide adenine dinucleotide -> H+ + Nicotinamide adenine dinucleotide - reduced + Xanthine  (cytosol)
   Genes: WP_090534758.1 or WP_090535409.1 or WP_090535788.1 or WP_090537129.1 or (WP_090528895.1 and WP_090532273.1) or (WP_090531944.1 and WP_090535410.1 and WP_090537132.1)

8. Xanthine dehydrogenase, EC 1.17.1.4
   H2O + Nicotinamide adenine dinucleotide + Xanthine -> H+ + Nicotinamide adenine dinucleotide - reduced + Urate  (cytosol)
   Genes: WP_090534758.1 or WP_090535409.1 or WP_090535788.1 or WP_090537129.1 or (WP_090528895.1 and WP_090532273.1) or (WP_090531944.1 and WP_090535410.1 and WP_090537132.1)

9. Xanthine phosphoribosyltransferase, EC 2.4.2.8
   5-Phospho-alpha-D-ribose 1-diphosphate + Xanthine -> Diphosphate + Xanthosine 5'-phosphate  (cytosol)
   Genes: WP_090530473.1

10. 5'-nucleotidase (XMP), EC 3.1.3.5
   H2O + Xanthosine 5'-phosphate -> Phosphate + Xanthosine  (cytosol)
   Genes: WP_090533194.1

11. Xanthosine hydrolase, EC 3.2.2.1
   H2O + Xanthosine -> D-Ribose + Xanthine  (cytosol)
   Genes: WP_090536455.1

12. Hypoxanthine phosphoribosyltransferase (Hypoxanthine), EC 2.4.2.8
   Hypoxanthine + 5-Phospho-alpha-D-ribose 1-diphosphate -> IMP + Diphosphate  (cytosol)
   Genes: WP_090530473.1 or WP_090538103.1

13. 5'-nucleotidase (IMP), EC 3.1.3.5
   H2O + IMP -> Inosine + Phosphate  (cytosol)
   Genes: WP_090533194.1

14. Inosine hydrolase, EC 3.2.2.8
   H2O + Inosine -> Hypoxanthine + D-Ribose  (cytosol)
   Genes: WP_090536455.1

15. Purine-nucleoside phosphorylase (Deoxyinosine), EC 2.4.2.4
   Deoxyinosine + Phosphate <-> 2-Deoxy-D-ribose 1-phosphate + Hypoxanthine  (cytosol)

16. Adenine phosphoribosyltransferase, EC 2.4.2.8
   Adenine + 5-Phospho-alpha-D-ribose 1-diphosphate -> AMP + Diphosphate  (cytosol)
   Genes: WP_090527763.1

17. Ap4A synthetase, EC 2.7.7
   2 ATP + H+ -> P1,P4-Bis(5'-adenosyl) tetraphosphate + Diphosphate  (cytosol)
   Genes: WP_090530355.1

18. Ap4A hydrolase, EC 3.6.1.41
   P1,P4-Bis(5'-adenosyl) tetraphosphate + H2O -> 2 ADP + 2 H+  (cytosol)
   Genes: WP_090532048.1 or WP_090535421.1 or WP_090536682.1

19. ATP amine hydrolysis (spontaneous), EC 3.5.4.18
   ATP + H+ + H2O -> ITP + Ammonium  (cytosol)
   Genes: none (spontaneous)

20. Adentylate kinase (ITP)
   AMP + ITP <-> ADP + IDP  (cytosol)
   Genes: WP_090528325.1

21. Nucleoside-triphosphatase (ITP), EC 3.6.1.5
   H2O + ITP -> H+ + IDP + Phosphate  (cytosol)
   Genes: WP_090529057.1

22. Nucleoside triphosphate pyrophosphorylase (itp), EC 3.6.1.8
   H2O + ITP -> H+ + IMP + Diphosphate  (cytosol)
   Genes: WP_090528782.1

23. Cytosine deaminase, EC 3.5.4.1
   Cytosine + H+ + H2O -> Ammonium + Uracil  (cytosol)
   Genes: WP_090530276.1 or WP_090535407.1 or WP_090537469.1

24. Pyrimidine oxygenase
   H+ + Nicotinamide adenine dinucleotide - reduced + O2 + Uracil -> Nicotinamide adenine dinucleotide + Ureidoacrylate peracid  (cytosol)
   Genes: WP_090528250.1 and WP_090534073.1

25. Peroxyureidoacrylate hydrolase, EC 3.5.1.110
   H2O + Ureidoacrylate peracid -> Carbamate + H+ + Peroxyaminoacrylate  (cytosol)

26. Carbamate deaminase, EC 4.2.1.104
   Carbamate + 2 H+ -> CO2 + Ammonium  (cytosol)
   Genes: none (spontaneous)

27. Peroxyaminoacrylate reductase
   Nicotinamide adenine dinucleotide - reduced + Peroxyaminoacrylate -> 3-Aminoacrylate + H2O + Nicotinamide adenine dinucleotide  (cytosol)
   Genes: WP_090531939.1

28. 3-aminoacrylate hydrolase, EC 3.5.1.-
   3-Aminoacrylate + H+ + H2O -> Malonate semialdehyde + Ammonium  (cytosol)
   Genes: WP_090536516.1

29. Malonic semialdehyde reductase, EC 1.1.1.298
   H+ + Malonate semialdehyde + Nicotinamide adenine dinucleotide phosphate - reduced -> 3-Hydroxypropanoate + Nicotinamide adenine dinucleotide phosphate  (cytosol)
   Genes: WP_090532314.1 or WP_090537844.1

30. Uracil phosphoribosyltransferase, EC 2.4.2.9
   5-Phospho-alpha-D-ribose 1-diphosphate + Uracil -> Diphosphate + UMP  (cytosol)
   Genes: WP_090531435.1 or WP_090532056.1

31. 5'-nucleotidase (UMP), EC 3.1.3.5
   H2O + UMP -> Phosphate + Uridine  (cytosol)
   Genes: WP_090533194.1

32. UMP kinase, EC 2.7.4.4
   ATP + UMP <-> ADP + UDP  (cytosol)
   Genes: WP_090528986.1 or WP_090530669.1

33. Cytidylate kinase (CMP), EC 2.7.4.25
   ATP + CMP <-> ADP + CDP  (cytosol)
   Genes: WP_090528986.1

34. Nucleoside-diphosphate kinase (ATP:CDP), EC 2.7.4.6
   ATP + CDP <-> ADP + CTP  (cytosol)
   Genes: WP_090528325.1 or WP_090530435.1

35. Nucleoside-triphosphatase (CTP), EC 3.6.1.5
   CTP + H2O -> CDP + H+ + Phosphate  (cytosol)
   Genes: WP_090529057.1

36. Ribonucleoside-diphosphate reductase (CDP), EC 1.17.4.1
   CDP + Reduced thioredoxin -> DCDP + H2O + Oxidized thioredoxin  (cytosol)
   Genes: WP_006048864.1 or WP_090538138.1 or WP_090538292.1 or (WP_090538114.1 and WP_090538153.1)

37. Cytidylate kinase (dCMP), EC 2.7.4.25
   ATP + DCMP <-> ADP + DCDP  (cytosol)
   Genes: WP_090528986.1

38. Nucleoside-diphosphate kinase (ATP:dCDP), EC 2.7.4.6
   ATP + DCDP <-> ADP + DCTP  (cytosol)
   Genes: WP_090528325.1 or WP_090530435.1

39. DCTP deaminase, EC 3.5.4.13
   DCTP + H+ + H2O -> DUTP + Ammonium  (cytosol)
   Genes: WP_090531638.1

40. DUTP diphosphatase, EC 3.6.1.23
   DUTP + H2O -> DUMP + H+ + Diphosphate  (cytosol)
   Genes: WP_090528415.1

41. 5'-nucleotidase (dUMP), EC 3.1.3.89
   DUMP + H2O -> Deoxyuridine + Phosphate  (cytosol)
   Genes: WP_090533194.1

42. Deoxyuridine kinase (ATP:Deoxyuridine), EC 2.7.1.21
   ATP + Deoxyuridine -> ADP + DUMP + H+  (cytosol)
   Genes: WP_090535136.1

43. Thymidylate synthase, EC 2.1.1.45
   DUMP + 5,10-Methylenetetrahydrofolate -> 7,8-Dihydrofolate + DTMP  (cytosol)
   Genes: WP_090529098.1

44. DTMP kinase, EC 2.7.4.9
   ATP + DTMP <-> ADP + DTDP  (cytosol)
   Genes: WP_090533039.1

45. Nucleoside-diphosphate kinase (ATP:dTDP), EC 2.7.4.6
   ATP + DTDP <-> ADP + DTTP  (cytosol)
   Genes: WP_090528325.1 or WP_090530435.1

46. 5'-nucleotidase (dTMP), EC 3.1.3.89
   DTMP + H2O -> Phosphate + Thymidine  (cytosol)
   Genes: WP_090533194.1

47. Thymidine kinase (ATP:thymidine), EC 2.7.1.21
   ATP + Thymidine -> ADP + DTMP + H+  (cytosol)
   Genes: WP_090535136.1

48. Nucleoside-diphosphate kinase (ATP:dUDP), EC 2.7.4.6
   ATP + DUDP <-> ADP + DUTP  (cytosol)
   Genes: WP_090528325.1 or WP_090530435.1

49. Nucleoside triphosphate pyrophosphorylase (dctp), EC 3.6.1.65
   DCTP + H2O -> DCMP + H+ + Diphosphate  (cytosol)
   Genes: WP_090538072.1

50. 5'-nucleotidase (dCMP), EC 3.1.3.89
   DCMP + H2O -> Deoxycytidine + Phosphate  (cytosol)
   Genes: WP_090533194.1

51. Deoxycytidine deaminase, EC 3.5.4.5
   Deoxycytidine + H+ + H2O -> Deoxyuridine + Ammonium  (cytosol)
   Genes: WP_090536454.1

52. Nucleoside triphosphate pyrophosphorylase (ctp), EC 3.6.1.8
   CTP + H2O -> CMP + H+ + Diphosphate  (cytosol)
   Genes: WP_090538072.1

53. Ribonucleoside triphosphate reductase  CTP, EC 1.17.4.2
   CTP + Reduced thioredoxin -> DCTP + H2O + Oxidized thioredoxin  (cytosol)
   Genes: WP_090538138.1

54. Diguanylate cyclase
   2 GTP -> 2 Diphosphate + Cyclic diguanosine monophosphate  (cytosol)
   Genes: WP_033379433.1 or WP_090527549.1 or WP_090527928.1 or WP_090531586.1 or WP_090532967.1 or WP_090533974.1 or WP_090534270.1 or WP_090534271.1 or WP_090534906.1 or WP_090535746.1 or WP_090535747.1 or WP_090535798.1 or WP_090537703.1 or WP_090538051.1 or WP_090538053.1

55. GTP amine hydrolysis (spontaneous)
   GTP + H+ + H2O -> Ammonium + XTP  (cytosol)
   Genes: none (spontaneous)

56. Nucleoside triphosphate pyrophosphorylase (xtp), EC 3.6.1.66
   H2O + XTP -> H+ + Diphosphate + Xanthosine 5'-phosphate  (cytosol)
   Genes: WP_090528782.1

57. Guanylate cyclase, EC 4.6.1.2
   GTP -> 3',5'-Cyclic GMP + Diphosphate  (cytosol)
   Genes: WP_090535992.1

58. 3',5'-cyclic-nucleotide phosphodiesterase, EC 3.1.4.35
   3',5'-Cyclic GMP + H2O -> GMP + H+  (cytosol)
   Genes: WP_090530076.1 or WP_090535655.1

59. Guanylate kinase (GMP:ATP), EC 2.7.4.8
   ATP + GMP <-> ADP + GDP  (cytosol)
   Genes: WP_090528789.1

60. 5'-nucleotidase (GMP), EC 3.1.3.5
   GMP + H2O -> Guanosine + Phosphate  (cytosol)
   Genes: WP_090533194.1

61. Purine-nucleoside phosphorylase (Guanosine), EC 2.4.2.15
   Guanosine + Phosphate <-> Guanine + Alpha-D-Ribose 1-phosphate  (cytosol)

62. Guanine deaminase, EC 3.5.4.3
   Guanine + H+ + H2O -> Ammonium + Xanthine  (cytosol)
   Genes: WP_090528883.1

63. Guanine phosphoribosyltransferase, EC 2.4.2.8
   Guanine + 5-Phospho-alpha-D-ribose 1-diphosphate -> GMP + Diphosphate  (cytosol)
   Genes: WP_090530473.1 or WP_090538103.1

64. Linear diguanylate phosphodiesterase
   H2O + 5-Phosphoguanylyl(3->5)guanosine -> 2 GMP + H+  (cytosol)

65. Nucleoside-diphosphate kinase (ATP:GDP), EC 2.7.4.6
   ATP + GDP <-> ADP + GTP  (cytosol)
   Genes: WP_090528325.1 or WP_090530435.1

66. Nucleoside-diphosphate kinase (ATP:UDP), EC 2.7.4.6
   ATP + UDP <-> ADP + UTP  (cytosol)
   Genes: WP_090528325.1 or WP_090530435.1

67. Ribonucleoside triphosphate reductase  UTP, EC 1.17.4.2
   Reduced thioredoxin + UTP -> DUTP + H2O + Oxidized thioredoxin  (cytosol)
   Genes: WP_090538138.1

68. Nicotinate-nucleotide adenylyltransferase, EC 2.7.7.18
   ATP + H+ + Nicotinate D-ribonucleotide <-> Deamino-NAD+ + Diphosphate  (cytosol)
   Genes: WP_090531447.1

69. 5'-nucleotidase (dIMP)
   DIMP + H2O -> Deoxyinosine + Phosphate  (cytosol)
   Genes: WP_090533194.1

70. 5'-nucleotidase (CMP), EC 3.1.3.91
   CMP + H2O -> Cytidine + Phosphate  (cytosol)
   Genes: WP_090533194.1

71. Cytidine deaminase, EC 3.5.4.5
   Cytidine + H+ + H2O -> Ammonium + Uridine  (cytosol)
   Genes: WP_090536454.1

72. 5'-nucleotidase (AMP), EC 3.1.3.5
   AMP + H2O -> Adenosine + Phosphate  (cytosol)
   Genes: WP_090533194.1

73. Adenosine deaminase, EC 3.5.4.4
   Adenosine + H+ + H2O -> Inosine + Ammonium  (cytosol)
   Genes: WP_090528886.1

74. Adenosine kinase, EC 2.7.1.74
   Adenosine + ATP -> ADP + AMP + H+  (cytosol)
   Genes: WP_090528325.1 or WP_090538121.1

75. Nucleoside-triphosphatase (GTP), EC 3.6.5.6
   GTP + H2O -> GDP + H+ + Phosphate  (cytosol)
   Genes: WP_090529057.1

76. Nucleoside triphosphate pyrophosphorylase (gtp), EC 3.6.1.8
   GTP + H2O -> GMP + H+ + Diphosphate  (cytosol)
   Genes: WP_090538072.1

77. Ribonucleoside-diphosphate reductase (ADP), EC 1.17.4.1
   ADP + Reduced thioredoxin -> DADP + H2O + Oxidized thioredoxin  (cytosol)
   Genes: WP_006048864.1 or WP_090538138.1 or WP_090538292.1 or (WP_090538114.1 and WP_090538153.1)

78. Deoxyadenylate kinase, EC 2.7.4.3
   ATP + DAMP <-> ADP + DADP  (cytosol)
   Genes: WP_090528325.1 or WP_090535226.1

79. Nucleoside-diphosphate kinase (ATP:dADP), EC 2.7.4.6
   ATP + DADP <-> ADP + DATP  (cytosol)
   Genes: WP_090528325.1 or WP_090530435.1

80. Nucleoside triphosphate pyrophosphorylase (datp), EC 3.6.1.19
   DATP + H2O -> DAMP + H+ + Diphosphate  (cytosol)
   Genes: WP_090530928.1

81. 5'-nucleotidase (dAMP), EC 3.1.3.89
   DAMP + H2O -> Deoxyadenosine + Phosphate  (cytosol)
   Genes: WP_090533194.1

82. Deoxyadenosine deaminase, EC 3.5.4.4
   Deoxyadenosine + H+ + H2O -> Deoxyinosine + Ammonium  (cytosol)
   Genes: WP_090528886.1

83. Ribonucleoside-diphosphate reductase (GDP), EC 1.17.4.1
   GDP + Reduced thioredoxin -> DGDP + H2O + Oxidized thioredoxin  (cytosol)
   Genes: WP_006048864.1 or WP_090538138.1 or WP_090538292.1 or (WP_090538114.1 and WP_090538153.1)

84. Deoxyguanylate kinase (dGMP:ATP), EC 2.7.4.8
   ATP + DGMP <-> ADP + DGDP  (cytosol)
   Genes: WP_090528789.1

85. Nucleoside-diphosphate kinase (ATP:dGDP), EC 2.7.4.6
   ATP + DGDP <-> ADP + DGTP  (cytosol)
   Genes: WP_090528325.1 or WP_090530435.1

86. Nucleoside triphosphate pyrophosphorylase (dgtp), EC 3.6.1.19
   DGTP + H2O -> DGMP + H+ + Diphosphate  (cytosol)
   Genes: WP_090538072.1

87. 5'-nucleotidase (dGMP), EC 3.1.3.89
   DGMP + H2O -> Deoxyguanosine + Phosphate  (cytosol)
   Genes: WP_090533194.1

88. Nucleoside triphosphate tripolyhydrolase, EC 3.1.5.1
   DGTP + H2O -> Deoxyguanosine + Inorganic triphosphate  (cytosol)
   Genes: WP_090537445.1

89. Ribonucleoside-diphosphate reductase (UDP), EC 1.17.4.1
   Reduced thioredoxin + UDP -> DUDP + H2O + Oxidized thioredoxin  (cytosol)
   Genes: WP_006048864.1 or WP_090538138.1 or WP_090538292.1 or (WP_090538114.1 and WP_090538153.1)

90. Ribonucleoside triphosphate reductase  ATP, EC 1.17.4.2
   ATP + Reduced thioredoxin -> DATP + H2O + Oxidized thioredoxin  (cytosol)
   Genes: WP_090538138.1

91. Ribonucleoside-triphosphate reductase (ATP) (flavodoxin)
   ATP + Flavodoxin (reduced) - obsolete -> DATP + H2O + Flavodoxin (oxidized) - obsolete  (cytosol)

92. Ribonucleoside triphosphate reductase  GTP, EC 1.17.4.2
   GTP + Reduced thioredoxin -> DGTP + H2O + Oxidized thioredoxin  (cytosol)
   Genes: WP_090538138.1

Subsystem: Nucleotide Salvage Pathway